CUC1 targets
Arabidopsis thaliana, PlantRegMap

Transcription factor gene: AT3G15170
Family: NAC
Product: NAC (No Apical Meristem) domain transcriptional regulator superfamily protein
Method: promoter scan with the factor's binding motif, no further support

Genes with the motif in their promoter (488):
ABC4, ABCC1, ABCG26, ABCI9, ACT9, ACYB-2, AGL55, AGL56, AGL83, ALAAT2, ALDH5F1, ALIS5, APY1, ARPC3, ASHR2, AT1G01453, AT1G02540, AT1G02550, AT1G03070, AT1G03660, AT1G04171, AT1G04540, AT1G05240, AT1G05270, AT1G05670,
AT1G05700, AT1G06640, AT1G09400, AT1G09410, AT1G09920, AT1G10790, AT1G11572, AT1G12460, AT1G12850, AT1G12855, AT1G13195, AT1G13380, AT1G14688, AT1G17310, AT1G17510, AT1G17910, AT1G20750, AT1G20760, AT1G21470, AT1G21528, AT1G21529, AT1G21990, AT1G22680, AT1G23240, AT1G23510,
AT1G23710, AT1G23810, AT1G23830, AT1G24062, AT1G24220, AT1G24250, AT1G24440, AT1G24570, AT1G26350, AT1G26390, AT1G26410, AT1G27260, AT1G27270, AT1G27890, AT1G28610, AT1G28700, AT1G31390, AT1G32030, AT1G32920, AT1G35330, AT1G43010, AT1G44920, AT1G48700, AT1G48953, AT1G49140,
AT1G49150, AT1G49900, AT1G50100, AT1G50870, AT1G51055, AT1G51120, AT1G51840, AT1G51900, AT1G52430, AT1G52460, AT1G52990, AT1G53023, AT1G53030, AT1G55450, AT1G55660, AT1G57565, AT1G57690, AT1G58643, AT1G58936, AT1G59312, AT1G59950, AT1G60995, AT1G61360, AT1G61880, AT1G62170,
AT1G62820, AT1G62935, AT1G64010, AT1G64020, AT1G65110, AT1G65120, AT1G65150, AT1G65160, AT1G65170, AT1G66780, AT1G67855, AT1G72720, AT1G72760, AT1G74410, AT1G75720, AT1G77480, AT2G01560, AT2G02890, AT2G03130, AT2G04680, AT2G07000, AT2G14800, AT2G15128, AT2G15130, AT2G15345,
AT2G18190, AT2G18330, AT2G18670, AT2G19890, AT2G20380, AT2G20760, AT2G21640, AT2G21820, AT2G21830, AT2G22360, AT2G22650, AT2G22660, AT2G22955, AT2G23390, AT2G23830, AT2G24370, AT2G24620, AT2G26450, AT2G27700, AT2G28590, AT2G29220, AT2G29250, AT2G29300, AT2G29360, AT2G29820,
AT2G30550, AT2G30840, AT2G31335, AT2G31410, AT2G31460, AT2G32380, AT2G32600, AT2G34030, AT2G34820, AT2G35430, AT2G36261, AT2G36540, AT2G36860, AT2G37800, AT2G38150, AT2G40710, AT2G41445, AT2G41473, AT2G42670, AT3G02280, AT3G02590, AT3G03270, AT3G03405, AT3G03510, AT3G03730,
AT3G04050, AT3G04200, AT3G05327, AT3G05350, AT3G06280, AT3G06780, AT3G07640, AT3G08620, AT3G09160, AT3G09330, AT3G09340, AT3G09405, AT3G09510, AT3G10350, AT3G10986, AT3G11415, AT3G11780, AT3G11800, AT3G13500, AT3G14100, AT3G14260, AT3G14700, AT3G15040, AT3G15420, AT3G15430,
AT3G16851, AT3G17626, AT3G18120, AT3G18957, AT3G19508, AT3G20180, AT3G21338, AT3G21781, AT3G21790, AT3G22080, AT3G22121, AT3G23350, AT3G23680, AT3G24570, AT3G24580, AT3G24850, AT3G25573, AT3G28190, AT3G28500, AT3G28510, AT3G28610, AT3G28950, AT3G29830, AT3G32400, AT3G43910,
AT3G44180, AT3G44780, AT3G46901, AT3G47610, AT3G47670, AT3G48220, AT3G49840, AT3G50290, AT3G50674, AT3G52260, AT3G52350, AT3G53490, AT3G54130, AT3G57970, AT3G58210, AT3G58380, AT3G58877, AT3G60420, AT3G61035, AT3G63290, AT4G00234, AT4G00315, AT4G00780, AT4G01180, AT4G01640,
AT4G02880, AT4G04402, AT4G04601, AT4G04690, AT4G05265, AT4G05270, AT4G08730, AT4G08740, AT4G09120, AT4G10010, AT4G10507, AT4G14815, AT4G16015, AT4G17270, AT4G17713, AT4G17780, AT4G17990, AT4G19570, AT4G19580, AT4G19645, AT4G19800, AT4G19820, AT4G22310, AT4G22820, AT4G23580,
AT4G25580, AT4G26170, AT4G26350, AT4G27050, AT4G27980, AT4G28330, AT4G29560, AT4G29905, AT4G31398, AT4G33900, AT4G34360, AT4G35733, AT4G36970, AT4G38552, AT4G38560, AT4G38780, AT4G38781, AT4G38790, AT4G39670, AT5G01075, AT5G01445, AT5G03180, AT5G03580, AT5G04267, AT5G06930,
AT5G06970, AT5G07600, AT5G07610, AT5G09770, AT5G10190, AT5G10340, AT5G11830, AT5G12070, AT5G13210, AT5G14690, AT5G14710, AT5G15390, AT5G15570, AT5G17970, AT5G18420, AT5G24000, AT5G24040, AT5G24050, AT5G24640, AT5G25430, AT5G26300, AT5G27010, AT5G27020, AT5G27310, AT5G28520,
AT5G31412, AT5G32440, AT5G32597, AT5G33399, AT5G35631, AT5G35640, AT5G35690, AT5G37140, AT5G37160, AT5G39460, AT5G41740, AT5G41780, AT5G42290, AT5G42410, AT5G42740, AT5G43390, AT5G44065, AT5G44345, AT5G44390, AT5G44960, AT5G48710, AT5G50230, AT5G51360, AT5G51530, AT5G52420,
AT5G52490, AT5G52780, AT5G53592, AT5G53680, AT5G53960, AT5G54100, AT5G54420, AT5G55210, AT5G56370, AT5G57080, AT5G58210, AT5G59930, AT5G59960, AT5G63690, AT5G64230, AT5G64541, AT5G65240, AT5G65274, AT5G67200, AT5G67640, ATA27, ATCSLA15, BCAT3, BIN4, BZIP49,
CA2, CCR3, CEN2, CER1, CLE40, CPK18, CPK5, CPT, CRK18, CSLB01, CYCA3;3, CYCP4;3, CYP710A1, CYP76C2, CYP81D8, CYP86C2, DBR1, DEG3, DOF4.7, DPE1, EC1.2, EDA12, EP1, ERD1, ERO1,
EXPA17, FHY1, FUT10, GAD5, GAE2, GATB, GAUT2, GC2, GLP4, GLP9, GRF8, GSTF12, GUN5, HEMA2, HIS1-3, HO4, HTA10, IGMT1, ILL5, iPGAM1, IRX14, LCR1, MAP1D, MBF1A, MES15,
MGE1, MIR842, MIR864, MPK14, MYB119, MYB16, NAC017, NAC049, NAC071, NDA1, NDB3, NET1B, NUDT24, OCT5, PERK4, PEX22, PHB5, PHB7, PHYB, PIMT2, PKT4, PLA2A, PP2-B5, PRK5, PRMT10,
PUM22, PYR6, RCF3, RGP3, RHD1, RLP36, RLP37, ROPGEF9, RPL12-B, RR20, SCRL1, SCRL27, SHY2, SK10, SK42, sks10, SP1L5, SUC9, TAF11b, TAPX, TET13, TIM, TIM50, TRFL2, U6-29,
UBC29, UBP14, UGLYAH, UGT73C6, VDD, WRKY23, WRKY51, WRKY8, XIE, XTH17, ZAT7, ZCF37, ZIP4
